Coenzyme A biosynthesis in Thiorhodococcus drewsii AZ1

Class: Cofactor biosynthesis. Proteins placed by automatic annotation (unreviewed entries).

Sub-pathway: CoA from (R)-pantothenate
Step 1 of 5: pantothenate kinase (EC 2.7.1.33). Genes: coaX (ThidrDRAFT_1604, G2DZZ1)
  (R)-pantothenate + ATP = (R)-4'-phosphopantothenate + ADP + H(+) [RHEA:16373]
Step 3 of 5: phosphopantothenoylcysteine decarboxylase (EC 4.1.1.36); phosphopantothenate--cysteine ligase (CTP) (EC 6.3.2.5). Genes: coaBC (ThidrDRAFT_2121, G2E1F8)
  N-[(R)-4-phosphopantothenoyl]-L-cysteine + H(+) = (R)-4'-phosphopantetheine + CO2 [RHEA:16793]
  (R)-4'-phosphopantothenate + L-cysteine + CTP = N-[(R)-4-phosphopantothenoyl]-L-cysteine + CMP + diphosphate + H(+) [RHEA:19397]
Step 4 of 5: pantetheine-phosphate adenylyltransferase (EC 2.7.7.3). Genes: coaD (ThidrDRAFT_0120, G2DVF0)
  (R)-4'-phosphopantetheine + ATP + H(+) = 3'-dephospho-CoA + diphosphate [RHEA:19801]
Step 5 of 5: dephospho-CoA kinase (EC 2.7.1.24). Genes: coaE (ThidrDRAFT_3397, G2E534)
  3'-dephospho-CoA + ATP = ADP + CoA + H(+) [RHEA:18245]
